Pathway: Starch and sucrose metabolism - Python bivittatus (Burmese python)
KEGG pathway pbi00500
Organism: Python bivittatus (Burmese python) (Eukaryotes > Animals > Reptiles > Squamata)
The steps and any description are KEGG's general ones. This genome's genes are matched to them by orthology.
Class: Metabolism > Carbohydrate metabolism

[Glycogen degradation, glycogen => glucose-6P (module M00855, complete in this genome)]
1. Starch => D-Glucose 1-phosphate. Starch + Orthophosphate <=> Amylose + D-Glucose 1-phosphate (R02111, EC 2.4.1.1). Catalysed by glycogen phosphorylase: PYGB (103048179), PYGL (103053239), PYGM (103066309); glycogen debranching enzyme: AGL (103050283).
2. D-Glucose 1-phosphate <=> D-Glucose 6-phosphate (R08639, EC 5.4.2.2). Catalysed by phosphoglucomutase: PGM1 (103051862).

[Further reactions]
  D-Glucose 1-phosphate => UDP-glucose. UTP + D-Glucose 1-phosphate <=> Diphosphate + UDP-glucose (R00289, EC 2.7.7.9). Catalysed by UTP--glucose-1-phosphate uridylyltransferase: UGP2 (103058635).
  UDP-glucose => Amylose. UDP-glucose + Amylose <=> UDP + Amylose (R00292, EC 2.4.1.11). Catalysed by glycogen synthase: GYS1 (103048016), GYS2 (103058373); glycogenin: GYG1 (103060810), GYG2 (103068160).
  D-Glucose => D-Glucose 6-phosphate. ATP + D-Glucose <=> ADP + D-Glucose 6-phosphate (R00299, EC 2.7.1.1, 2.7.1.2). Catalysed by hexokinase: 103049442, HK3 (103050795), HK1 (103060616), HKDC1 (103061262); glucokinase: GCK (103062255).
  D-Glucose 6-phosphate => D-Glucose. D-Glucose 6-phosphate + H2O <=> D-Glucose + Orthophosphate (R00303, EC 3.1.3.9). Catalysed by glucose-6-phosphatase: 103052901, 103053122, G6PC3 (103054586).
  alpha,alpha-Trehalose => D-Glucose. alpha,alpha-Trehalose + H2O <=> 2 D-Glucose (R00010, EC 3.2.1.28). Catalysed by alpha,alpha-trehalase: TREH (103048140).
  D-Glucose 6-phosphate <=> D-Fructose 6-phosphate (R00771, EC 5.3.1.9). Catalysed by glucose-6-phosphate isomerase: GPI (103065842).
  D-Glucose 1-phosphate => alpha-D-Glucose 1,6-bisphosphate. 3-Phospho-D-glyceroyl phosphate + D-Glucose 1-phosphate <=> 3-Phospho-D-glycerate + alpha-D-Glucose 1,6-bisphosphate (R01660, EC 2.7.1.106). Catalysed by glucose-1,6-bisphosphate synthase: PGM2L1 (103063545).
  Cellobiose => D-Glucose. Cellobiose + H2O <=> 2 D-Glucose (R00306, EC 3.2.1.21). Catalysed by beta-glucosidase: 103053807; beta-glucosidase: 103049026.
  Cellodextrin => Cellobiose + D-Glucose. Cellodextrin + (n-2) H2O <=> (n-2) D-Glucose + Cellobiose (R02887, EC 3.2.1.21). Catalysed by beta-glucosidase: 103053807; beta-glucosidase: 103049026.
  Starch => D-Glucose. Starch + H2O <=> D-Glucose + Starch (R01790, EC 3.2.1.3). Catalysed by maltase-glucoamylase: SI (103065815).
  Starch <=> Dextrin + Maltose (R02112, EC 3.2.1.1). Catalysed by alpha-amylase: 103058130, 103059250.
  Maltose => D-Glucose. Maltose + H2O <=> 2 D-Glucose (R00028, EC 3.2.1.20). Catalysed by maltase-glucoamylase: SI; lysosomal alpha-glucosidase: 103061161, GAA (103065099); neutral alpha-glucosidase C: GANC (103066598).
  Dextrin => D-Glucose. Dextrin + H2O <=> D-Glucose + Dextrin (R01791, EC 3.2.1.3). Catalysed by maltase-glucoamylase: SI.
  Maltodextrin => Maltose. Maltodextrin + H2O <=> Maltose (R11262, EC 3.2.1.1). Catalysed by alpha-amylase: 103058130, 103059250.
  UDP-glucose => D-Glucose 1-phosphate. UDP-glucose + H2O <=> UMP + D-Glucose 1-phosphate (R00287, EC 3.6.1.9). Catalysed by ectonucleotide pyrophosphatase/phosphodiesterase family member 1/3: ENPP1 (103048469), ENPP3 (103048850).
  Sucrose => D-Glucose + D-Fructose. Sucrose + H2O <=> D-Fructose + D-Glucose (R00801, EC 3.2.1.20). Catalysed by maltase-glucoamylase: SI; lysosomal alpha-glucosidase: 103061161, GAA; neutral alpha-glucosidase C: GANC.
  D-Fructose => D-Fructose 6-phosphate. ATP + D-Fructose <=> ADP + D-Fructose 6-phosphate (R00760, EC 2.7.1.1). Catalysed by hexokinase: 103049442, HK3, HK1, HKDC1.
  beta-D-Glucoside => D-Glucose. beta-D-Glucoside + H2O <=> D-Glucose + ROH (R03527, EC 3.2.1.21). Catalysed by beta-glucosidase: 103053807; beta-glucosidase: 103049026.

[Other genes on the map]
  PGM2 (103051020): phosphoglucomutase-2 [K15779; EC 5.4.2.2, 5.4.2.7]

[Modules complete in this genome]
  Glycogen degradation, glycogen => glucose-6P (M00855)
